Organism: Humulus lupulus
Source: HopCyc enzyme list, placed on PMN pathways by enzyme name (computationally predicted pathway/genome database)

Reactions in order:
1. coenzyme A + oxalate + ATP => oxalyl-CoA + diphosphate + AMP (EC 6.2.1.8)
   no enzyme is linked to this step in the database
2. H+ + oxalyl-CoA => CO2 + formyl-CoA (EC 4.1.1.8)
   enzyme: oxalyl-CoA decarboxylase, encoded by 000052F.G56
3. H2O + formyl-CoA => H+ + formate + coenzyme A (EC 3.1.2.10)
   no enzyme is linked to this step in the database
4. formate + NAD+ => CO2 + NADH (EC 1.17.1.9)
   enzyme: formate dehydrogenase, encoded by 000004F.G162, 002620F.G1

Genes (3): 000052F.G56, 000004F.G162, 002620F.G1

This is the pathway oxalate degradation VI

Identifier: PWY-7985
Pathway class: Oxalate Degradation
Evidence in the reference record: computational

Summary (from the reference record of this pathway):
Oxalate is the most oxidized two-carbon compound. It is made in high concentrations by some plants and fungi and can reach high micromolar concentrations in soil. Oxalate is toxic to mammals but is metabolized by many bacteria and plants by various pathways. In high concentrations, it causes death in humans and animals because of its corrosive effects, while smaller amounts can cause various pathological disorders, including hyperoxaluria, calcium oxalate stones, pyridoxine deficiency, and even renal failure. In oxalate-accumulating plants, calcium oxalate crystal accumulation occurs in specialized idioblast cells. The crystals are thought to deter herbivore feeding [PMID 16514014] and may also serve a role in regulating free calcium levels [PMID 15862089]. EC 6.2.1.8, oxalate—CoA ligase, the key enzyme in this pathway, was originally reported from extracts of seeds from peas [PMID 13705596, 16655888] and eventually also from lupin, pumpkin and wheat germ [PMID 4288975]. The AAE3 gene that encodes the enzyme in Arabidopsis thaliana was discovered many years later. Assays with several carboxylic and fatty acids yielded very low activity, indicating that the enzyme is highly specific for oxalate. Two mutant strains were shown to have three-fold higher levels of oxalate compared with the wild type and to have reduced and delayed germination, indicating that the enzyme is required in Arabidopsis for oxalate degradation [PMID 22447686]. Studies of the orthologous enzyme from yeast suggested that the enzyme catalyzes the first step in an oxalate degradation pathway. Since no other oxalate degrading enzymes such as EC 4.1.1.2, oxalate decarboxylase, or EC 1.2.3.4, oxalate oxidase, have been found in yeast, the AAE3-dependent pathway of oxalate degradation may be the sole pathway of degrading oxalate to CO2 in yeast [PMID 24291261].
